Pathway: Cationic antimicrobial peptide (CAMP) resistance - Candidatus Methylopumilus turicensis
KEGG pathway mbac01503
Organism: Candidatus Methylopumilus turicensis (Prokaryotes > Bacteria > Betaproteobacteria > Methylopumilus)
Derived from the reference map by orthology, which does not show that the pathway is active here.
Class: Human Diseases > Drug resistance: antimicrobial

Cationic antimicrobial peptides (CAMPs) play an important role in host defense against microbial infection and are key components of the innate immune response. These are found among all classes of life ranging from prokaryotes to humans. In addition to the natural peptides, thousands of synthetic variants have been produced. CAMPs weaken the integrity of the bacterial inner and outer membranes and subsequently kill bacterial cells. On the other hand, bacteria have developed a number of mechanisms against CAMPs. These resistance mechanisms include decreased affinity to CAMPs by substitution of anionic cell surface constituents with cationic molecules; biosynthesis and crosslinking of cell envelope components; external trapping mechanisms that bind or neutralize the CAMPs by direct secretion of proteins, or the release of CAMPs binding molecules from the host cell surface; membrane efflux pumps; and production of peptidases.

Interactions and regulation (reference wiring, genes placed by orthology)
* Key: -> activation, -| inhibition, => induced expression, =| repressed expression, --- binding, -+- dissociation, ..> indirect effect, -/- lost interaction, ... state change.
* BN1209_0828 [acrA]/BN1209_0163 [acrA] --- acrF
* the complex of BN1209_0828 [acrA]/BN1209_0163 [acrA] + acrF --- BN1209_1674 [tolC]
* lpxA -> KDO2-lipid A

Genes
* amiC (BN1209_0904): N-acetylmuramoyl-L-alanine amidase AmiC [K01448; EC 3.5.1.28]
* BN1209_1080: putative periplasmic serine endoprotease DegP-like [K04771; EC 3.4.21.107]
* BN1209_0638: Trypsin-like protein serine protease [K04771; EC 3.4.21.107]
* BN1209_0640: Peptidase S1 and S6 chymotrypsin/Hap [K04771; EC 3.4.21.107]
* BN1209_0924: TPR repeat-containing protein [K04771; EC 3.4.21.107]
* BN1209_1757: Thiol:disulfide interchange protein [K03673; EC 1.8.4.15]
* BN1209_0828: Efflux transporter, RND family, MFP subunit [K03585]
* BN1209_0163: Secretion protein HlyD [K03585]
* acrF (BN1209_0829): multidrug efflux system protein [K18138]
* BN1209_1674: Type I secretion outer membrane protein, TolC family [K12340]
* lpxA (BN1209_0861): UDP-N-acetylglucosamine acetyltransferase [K00677; EC 2.3.1.129]
